Exopolysaccharide biosynthesis - Breznakiella homolactica
KEGG pathway bhc00543
Organism: Breznakiella homolactica (Prokaryotes > Bacteria > Spirochaetota > Breznakiella)
The steps and any description are KEGG's general ones. This genome's genes are matched to them by orthology.
Class: Metabolism > Glycan biosynthesis and metabolism

[Genes]
- JFL75_16500: glycosyltransferase [K16703; EC 2.4.-.-]
- JFL75_13785: undecaprenyl/decaprenyl-phosphate alpha-N-acetylglucosaminyl 1-phosphate transferase [K02851; EC 2.7.8.33, 2.7.8.35]
- JFL75_04525: MBOAT family protein [K19294]
- JFL75_20115: serine acetyltransferase [K00640; EC 2.3.1.30]
